Tyrosine, Tryptophan, and Phenylalanine Metabolism in Rickettsia buchneri ISO7
Subsystem of EMBL GEMs Rickettsia buchneri ISO7, a genome-scale metabolic model of Rickettsia buchneri ISO7. It holds 5 reactions and 2 genes.
The model file names no subsystems; reactions are grouped by the subsystem or pathway that their identifiers have in BiGG, VMH, KEGG or MetaCyc, so a group may be only a fragment of its pathway.

1. Chorismate mutase (CHORM), EC 5.4.99.5
   Chorismate → Prephenate  (cytosol)

2. Prephenate dehydrogenase (PPND), EC 1.3.1.12
   NAD+ + Prephenate → 3-(4-Hydroxyphenyl)pyruvate + CO2 + NADH  (cytosol)

3. Tyrosine transaminase (TYRTA), EC 2.6.1.1, 2.6.1.5, 2.6.1.57
   2-Oxoglutarate + L-Tyrosine ⇌ 3-(4-Hydroxyphenyl)pyruvate + L-Glutamate  (cytosol)
   Genes: WP_008581188.1

4. Phenylalanine transaminase (PHETA1), EC 2.6.1.9
   2-Oxoglutarate + L-Phenylalanine ⇌ L-Glutamate + Phenylpyruvate  (cytosol)
   Genes: WP_008579815.1 or WP_008581188.1

5. Prephenate dehydratase (PPNDH), EC 4.2.1.91
   H+ + Prephenate → CO2 + H2O + Phenylpyruvate  (cytosol)

Genes: WP_008579815.1, WP_008581188.1